Glyoxylate and dicarboxylate metabolism - Mustela nigripes (black-footed ferret)
KEGG pathway mnp00630
Organism: Mustela nigripes (black-footed ferret) (Eukaryotes > Animals > Mammals > Carnivora)
Projected from a reference pathway through KEGG orthologs, so not all of it need apply to this organism.
Class: Metabolism > Carbohydrate metabolism

## Propanoyl-CoA metabolism, propanoyl-CoA => succinyl-CoA (module M00741, complete in this genome)
(1) Propanoyl-CoA => (S)-Methylmalonyl-CoA. ATP + Propanoyl-CoA + HCO3- <=> ADP + Orthophosphate + (S)-Methylmalonyl-CoA (R01859, EC 6.4.1.3). Catalysed by propionyl-CoA carboxylase alpha subunit: PCCA (132002877); propionyl-CoA carboxylase beta subunit: PCCB (132011816).
(2) (S)-Methylmalonyl-CoA => (R)-Methylmalonyl-CoA. (R)-Methylmalonyl-CoA <=> (S)-Methylmalonyl-CoA (R02765, EC 5.1.99.1). Catalysed by methylmalonyl-CoA/ethylmalonyl-CoA epimerase: MCEE (131999114).
(3) (R)-Methylmalonyl-CoA <=> Succinyl-CoA (R00833, EC 5.4.99.2). Catalysed by methylmalonyl-CoA mutase: MMUT (132017980).

## Photorespiration (module M00532, partly present)
(1) D-Ribulose 1,5-bisphosphate => 2-Phosphoglycolate + 3-Phospho-D-glycerate. Reaction R03140. No gene is listed for this step.
(2) 2-Phosphoglycolate => Glycolate. 2-Phosphoglycolate + H2O <=> Glycolate + Orthophosphate (R01334, EC 3.1.3.18). Catalysed by phosphoglycolate phosphatase: PGP (132027014).
(3) Glycolate + Oxygen <=> Glyoxylate + Hydrogen peroxide (R00475, EC 1.1.3.15). Catalysed by (S)-2-hydroxy-acid oxidase: HAO2 (132001377), 132008102, HAO1 (132022673).
(4) Hydrogen peroxide => Oxygen. 2 Hydrogen peroxide <=> Oxygen + 2 H2O (R00009, EC 1.11.1.6). Catalysed by catalase: CAT (132021495).
(5) From the product of step 3: Glyoxylate + L-Glutamate => 2-Oxoglutarate + Glycine. Glycine + 2-Oxoglutarate <=> Glyoxylate + L-Glutamate (R00372, EC 2.6.1.44). Catalysed by alanine-glyoxylate transaminase / (R)-3-amino-2-methylpropionate-pyruvate transaminase: AGXT2 (132028241); alanine-glyoxylate transaminase / serine-glyoxylate transaminase / serine-pyruvate transaminase: AGXT (132013714).
- Alternative to step 5: Glyoxylate => Glycine. L-Alanine + Glyoxylate <=> Pyruvate + Glycine (R00369, EC 2.6.1.44). Catalysed by alanine-glyoxylate transaminase / (R)-3-amino-2-methylpropionate-pyruvate transaminase: AGXT2; alanine-glyoxylate transaminase / serine-glyoxylate transaminase / serine-pyruvate transaminase: AGXT.
(6) Glycine => L-Serine. 5,10-Methylenetetrahydrofolate + Glycine + H2O <=> Tetrahydrofolate + L-Serine (R00945, EC 2.1.2.1). Catalysed by glycine hydroxymethyltransferase: SHMT1 (132004147), SHMT2 (132019828).
(7) L-Serine + Glyoxylate <=> Hydroxypyruvate + Glycine (R00588, EC 2.6.1.45). Catalysed by alanine-glyoxylate transaminase / serine-glyoxylate transaminase / serine-pyruvate transaminase: AGXT.
(8) Hydroxypyruvate => D-Glycerate. D-Glycerate + NAD+ <=> Hydroxypyruvate + NADH + H+ (R01388, EC 1.1.1.81). Catalysed by glyoxylate/hydroxypyruvate reductase: GRHPR (132024599). Alternatively: D-Glycerate + NADP+ <=> Hydroxypyruvate + NADPH + H+ (R01392, EC 1.1.1.79, 1.1.1.81). Catalysed by glyoxylate/hydroxypyruvate reductase: GRHPR.
(9) D-Glycerate => 3-Phospho-D-glycerate. Reaction R01514. No gene is listed for this step.
(10) From the product of step 7: Glycine => Ammonia. Glycine + Tetrahydrofolate + NAD+ <=> 5,10-Methylenetetrahydrofolate + Ammonia + CO2 + NADH + H+ (R01221, EC 1.4.1.27). Catalysed by glycine cleavage system P protein (glycine dehydrogenase): GLDC (132024735); dihydrolipoyl dehydrogenase: DLD (132016045); glycine cleavage system T protein (aminomethyltransferase): AMT (132011321); glycine cleavage system H protein: GCSH (132006029), 132024733.

## Glyoxylate cycle (module M00012, partly present)
(1) Acetyl-CoA + Oxaloacetate <=> Citrate. Citrate + CoA <=> Acetyl-CoA + H2O + Oxaloacetate (R00351, EC 2.3.3.1). Catalysed by citrate synthase: CNPY2 (132019802).
(2) Citrate <=> cis-Aconitate. Citrate <=> cis-Aconitate + H2O (R01325, EC 4.2.1.3). Catalysed by aconitate hydratase: ACO2 (132019177), ACO1 (132024678).
(3) cis-Aconitate <=> Isocitrate. Isocitrate <=> cis-Aconitate + H2O (R01900, EC 4.2.1.3). Catalysed by aconitate hydratase: ACO2, ACO1.
(4) Isocitrate => Glyoxylate. Reaction R00479. No gene is listed for this step.
(5) Acetyl-CoA + Glyoxylate => (S)-Malate. Reaction R00472 or R00473 then R10612. No gene is listed for this step.
(6) (S)-Malate <=> Oxaloacetate. (S)-Malate + NAD+ <=> Oxaloacetate + NADH + H+ (R00342, EC 1.1.1.37). Catalysed by malate dehydrogenase: MDH1 (132021511); malate dehydrogenase: MDH2 (132026608).

## Further reactions
- Acetyl-CoA => Acetoacetyl-CoA. 2 Acetyl-CoA <=> CoA + Acetoacetyl-CoA (R00238, EC 2.3.1.9). Catalysed by acetyl-CoA C-acetyltransferase: ACAT2 (132018438), ACAT1 (132028741).
- (2S)-Ethylmalonyl-CoA <=> (2R)-Ethylmalonyl-CoA (R09979, EC 5.1.99.1). Catalysed by methylmalonyl-CoA/ethylmalonyl-CoA epimerase: MCEE.
- Glycolate <=> Glyoxylate. Glycolate + NADP+ <=> Glyoxylate + NADPH + H+ (R00465, EC 1.1.1.79). Catalysed by glyoxylate/hydroxypyruvate reductase: GRHPR.
- L-Glutamate => L-Glutamine. ATP + L-Glutamate + Ammonia <=> ADP + Orthophosphate + L-Glutamine (R00253, EC 6.3.1.2). Catalysed by glutamine synthetase: 132008423, GLUL (132025439).
- Hydroxypyruvate <=> 2-Hydroxy-3-oxopropanoate (R01394, EC 5.3.1.22). Catalysed by hydroxypyruvate isomerase: HYI (132000725).
- D-Glycerate => 2-Phospho-D-glycerate. D-Glycerate + ATP <=> 2-Phospho-D-glycerate + ADP (R08572, EC 2.7.1.165). Catalysed by glycerate 2-kinase: GLYCTK (132011392).
- Acetate => Acetyl-CoA. ATP + Acetate + CoA <=> AMP + Diphosphate + Acetyl-CoA (R00235, EC 6.2.1.1). Catalysed by acetyl-CoA synthetase: ACSS1 (132021672), ACSS2 (132021857).
- 4-Hydroxy-2-oxoglutarate <=> Pyruvate + Glyoxylate (R00470, EC 4.1.3.16). Catalysed by 4-hydroxy-2-oxoglutarate aldolase: HOGA1 (132016673).
- N-Formylderivatives => Formate. L-Formylkynurenine + H2O <=> Formate + L-Kynurenine (R01959, EC 3.5.1.9). Catalysed by arylformamidase: AFMID (132003752).

## Modules complete in this genome
- Propanoyl-CoA metabolism, propanoyl-CoA => succinyl-CoA (M00741)
- Glycine cleavage system (M00621)
